Organism: Oryza glaberrima
Source: PlantRegMap
Method: promoter motif matches that lie in conserved elements or pass the FunTFBS conservation filter

Targets with a functional binding site (FunTFBS) (25):
ORGLA01G0326300, ORGLA07G0097400, ORGLA03G0354200, EPlOGLG00000039054, EPlOGLG00000033935, ORGLA03G0011200, ORGLA03G0048000, EPlOGLG00000022371, ORGLA04G0109700, EPlOGLG00000016734, EPlOGLG00000028024, ORGLA01G0275600, ORGLA07G0101100, EPlOGLG00000038864, ORGLA08G0168900, ORGLA04G0192600, EPlOGLG00000037460, ORGLA05G0078900, ORGLA03G0236500, ORGLA03G0105500, ORGLA06G0055300, ORGLA03G0294000, ORGLA03G0027200, EPlOGLG00000032511, EPlOGLG00000026756

Targets with a motif in a conserved element (179):
EPlOGLG00000000036, EPlOGLG00000000058, EPlOGLG00000000105, EPlOGLG00000000131, EPlOGLG00000000142, EPlOGLG00000000152, EPlOGLG00000000171, EPlOGLG00000002169, EPlOGLG00000002179, EPlOGLG00000002228, EPlOGLG00000002573, EPlOGLG00000002794, EPlOGLG00000002805, EPlOGLG00000003119, EPlOGLG00000004889, EPlOGLG00000005012, EPlOGLG00000005178, EPlOGLG00000005275, EPlOGLG00000005358, EPlOGLG00000005885, EPlOGLG00000006067, EPlOGLG00000006468, EPlOGLG00000006727, EPlOGLG00000006909, EPlOGLG00000008081,
EPlOGLG00000008313, EPlOGLG00000008909, EPlOGLG00000008979, EPlOGLG00000009119, EPlOGLG00000010474, EPlOGLG00000012619, EPlOGLG00000013205, EPlOGLG00000013560, EPlOGLG00000013606, EPlOGLG00000013647, EPlOGLG00000013739, EPlOGLG00000013742, EPlOGLG00000013865, EPlOGLG00000014234, EPlOGLG00000015013, EPlOGLG00000016633, EPlOGLG00000017375, EPlOGLG00000019066, EPlOGLG00000019147, EPlOGLG00000019312, EPlOGLG00000019336, EPlOGLG00000019573, EPlOGLG00000020064, EPlOGLG00000021799, EPlOGLG00000021852,
EPlOGLG00000022015, EPlOGLG00000022575, EPlOGLG00000023436, EPlOGLG00000024530, EPlOGLG00000025011, EPlOGLG00000025612, EPlOGLG00000026310, EPlOGLG00000026574, EPlOGLG00000026962, EPlOGLG00000027797, EPlOGLG00000028408, EPlOGLG00000028656, EPlOGLG00000029916, EPlOGLG00000029968, EPlOGLG00000031898, EPlOGLG00000032703, EPlOGLG00000033142, EPlOGLG00000034591, EPlOGLG00000034616, EPlOGLG00000034764, EPlOGLG00000035039, EPlOGLG00000035474, EPlOGLG00000035744, EPlOGLG00000036875, EPlOGLG00000037035,
EPlOGLG00000037062, EPlOGLG00000037334, EPlOGLG00000038480, EPlOGLG00000038826, EPlOGLG00000039191, EPlOGLG00000039627, EPlOGLG00000039683, EPlOGLG00000039928, EPlOGLG00000040684, EPlOGLG00000041070, ORGLA01G0031900, ORGLA01G0054700, ORGLA01G0080600, ORGLA01G0100200, ORGLA01G0119500, ORGLA01G0186400, ORGLA01G0224800, ORGLA01G0245000, ORGLA01G0253300, ORGLA01G0254900, ORGLA01G0280700, ORGLA01G0281300, ORGLA01G0308500, ORGLA01G0347500, ORGLA01G0355400,
ORGLA02G0018300, ORGLA02G0049200, ORGLA02G0063600, ORGLA02G0106500, ORGLA02G0126200, ORGLA02G0157600, ORGLA02G0162700, ORGLA02G0214200, ORGLA02G0244300, ORGLA02G0257500, ORGLA02G0270300, ORGLA03G0006400, ORGLA03G0020000, ORGLA03G0027000, ORGLA03G0063700, ORGLA03G0124000, ORGLA03G0131800, ORGLA03G0159900, ORGLA03G0181200, ORGLA03G0233600, ORGLA03G0395300, ORGLA04G0001600, ORGLA04G0046600, ORGLA04G0075300, ORGLA04G0167000,
ORGLA04G0175000, ORGLA04G0216100, ORGLA04G0244100, ORGLA04G0245100, ORGLA04G0251000, ORGLA05G0032200, ORGLA05G0133600, ORGLA05G0173000, ORGLA05G0178300, ORGLA05G0223800, ORGLA05G0237900, ORGLA05G0243300, ORGLA05G0243400, ORGLA06G0006700, ORGLA06G0018500, ORGLA06G0045500, ORGLA06G0068300, ORGLA06G0070900, ORGLA06G0166900, ORGLA06G0206800, ORGLA06G0210900, ORGLA06G0251600, ORGLA06G0262100, ORGLA06G0268000, ORGLA07G0044200,
ORGLA07G0169100, ORGLA07G0210600, ORGLA07G0244200, ORGLA08G0020200, ORGLA08G0028500, ORGLA08G0030200, ORGLA08G0066300, ORGLA08G0074400, ORGLA08G0074500, ORGLA08G0144500, ORGLA08G0207300, ORGLA08G0235700, ORGLA09G0076800, ORGLA09G0088000, ORGLA09G0133900, ORGLA09G0141200, ORGLA09G0167400, ORGLA10G0101000, ORGLA10G0158600, ORGLA10G0160300, ORGLA11G0053200, ORGLA11G0110600, ORGLA11G0142800, ORGLA11G0159900, ORGLA11G0195700,
ORGLA12G0001200, ORGLA12G0068700, ORGLA12G0097700, ORGLA12G0183900

Regulon: ORGLA08G0134400 targets
